# Cell cycle organisation > cell cycle control > regulation > MuvB/DREAM regulatory complexes > component TCX5/6

Organism: Oryza brachyantha
Source: MapMan bin assignment (PLAZA 5.0)

Genes assigned to this bin (3):
- LOC102706855 (protein tesmin/TSO1-like CXC 7)
- OB01G40680
- OB08G20810

Identifier: 13.1.2.1.3
Parent bin: Cell cycle organisation > cell cycle control > regulation > MuvB/DREAM regulatory complexes
